Pathway: Glycosylphosphatidylinositol (GPI)-anchor biosynthesis - Vanessa cardui (painted lady)
KEGG pathway vcd00563
Organism: Vanessa cardui (painted lady) (Eukaryotes > Animals > Insects > Lepidoptera)
Derived from the reference map by orthology, which does not show that the pathway is active here.
Class: Metabolism > Glycan biosynthesis and metabolism

[GPI-anchor remodeling (module M00983, complete in this genome)]
1. C22970 => C22971. C22970 + H2O <=> C22971 + Hexadecanoic acid (R13398, EC 3.-.-.-). Catalysed by GPI inositol-deacylase: PGAP1 (124530103).
2. C22971 => C22963. C22971 + H2O <=> C22963 + Ethanolamine phosphate (R13399, EC 3.1.-.-). Catalysed by ethanolamine phosphate phosphodiesterase: PGAP5 (124530570).
3. C22963 => C22964. C22963 + H2O <=> C22964 + Unsaturated fatty acid (R13394, EC 3.1.1.-). Catalysed by post-GPI attachment to proteins factor 3: PGAP3 (124533793).
4. C22964 => C22965. C22964 + Stearoyl-CoA <=> C22965 + CoA (R13396, EC 2.3.1.-). Catalysed by post-GPI attachment to proteins factor 2: 124531769, 124544522.

[GPI-anchor biosynthesis, core oligosaccharide (module M00065, partly present)]
1. 1-Phosphatidyl-D-myo-inositol => (GlcNAc)1 (Ino-P)1. UDP-N-acetyl-D-glucosamine + 1-Phosphatidyl-D-myo-inositol <=> UDP + G00143 (R05916, EC 2.4.1.198). Catalysed by phosphatidylinositol N-acetylglucosaminyltransferase subunit A: PIG-A (124544093); phosphatidylinositol N-acetylglucosaminyltransferase subunit H: LOC124538391 (124538391); phosphatidylinositol N-acetylglucosaminyltransferase subunit Q: PIG-Q (124529586); phosphatidylinositol N-acetylglucosaminyltransferase subunit P: 124533846.
2. (GlcNAc)1 (Ino-P)1 => (GlcN)1 (Ino-P)1. G00143 + H2O <=> G00144 + Acetate (R05917, EC 3.5.1.89). Catalysed by N-acetylglucosaminylphosphatidylinositol deacetylase: PIG-L (124533167).
3. (GlcN)1 (Ino-P)1 => (GlcN)1 (Ino(acyl)-P)1. G00144 + Palmitoyl-CoA <=> G00145 + CoA (R05918, EC 2.3.-.-). Catalysed by glucosaminylphosphatidylinositol acyltransferase: 124531074.
4. (GlcN)1 (Ino(acyl)-P)1 => (GlcN)1 (Ino(acyl)-P)1 (Man)1. Dolichyl phosphate D-mannose + G00145 <=> Dolichyl phosphate + G00146 (R05919, EC 2.4.1.-). Catalysed by GPI mannosyltransferase 1 subunit M: PIG-M (124540632); GPI mannosyltransferase 1 subunit X: PIG-X (124534206).
5. (GlcN)1 (Ino(acyl)-P)1 (Man)1 <=> (GlcN)1 (Ino(acyl)-P)1 (Man)2. G00146 + Dolichyl phosphate D-mannose <=> G13128 + Dolichyl phosphate (R12350, EC 2.4.1.-). Catalysed by GPI mannosyltransferase 2: PIG-V (124534610).
6. (GlcN)1 (Ino(acyl)-P)1 (Man)2 <=> (GlcN)1 (Ino(acyl)-P)1 (Man)2 (EtN)1 (P)1. G13128 + Phosphatidylethanolamine <=> G00148 + 1,2-Diacyl-sn-glycerol (R12351, EC 2.7.-.-). Catalysed by GPI ethanolamine phosphate transferase 1: PIG-N (124530660).
7. (GlcN)1 (Ino(acyl)-P)1 (Man)2 (EtN)1 (P)1 => (GlcN)1 (Ino(acyl)-P)1 (Man)3 (EtN)1 (P)1. Dolichyl phosphate D-mannose + G00148 <=> Dolichyl phosphate + G00149 (R05922, EC 2.4.1.-). Catalysed by GPI mannosyltransferase 3: PIG-B (124538037).
8. (GlcN)1 (Ino(acyl)-P)1 (Man)3 (EtN)1 (P)1 => (GlcN)1 (Ino(acyl)-P)1 (Man)3 (EtN)2 (P)2. Phosphatidylethanolamine + G00149 <=> 1,2-Diacyl-sn-glycerol + G13044 (R08107, EC 2.7.-.-). Catalysed by GPI ethanolamine phosphate transferase 2/3 subunit F: PIG-F (124532303); GPI ethanolamine phosphate transferase 3 subunit O: PIG-O (124537646).
9. (GlcN)1 (Ino(acyl)-P)1 (Man)3 (EtN)2 (P)2 => (GlcN)1 (Ino(acyl)-P)1 (Man)3 (EtN)3 (P)3. Phosphatidylethanolamine + G13044 <=> 1,2-Diacyl-sn-glycerol + G13152 (R12702, EC 2.7.-.-). Catalysed by GPI ethanolamine phosphate transferase 2/3 subunit F: PIG-F; ethanolamine phosphate transferase 2 subunit G: PIG-G (124537339).

[Further reactions]
- Dolichyl phosphate D-mannose + (GlcN)1 (Ino(acyl)-P)1 (Man)3 (EtN)1 (P)1 => (GlcN)1 (Ino(acyl)-P)1 (Man)4 (EtN)1 (P)1. Dolichyl phosphate D-mannose + G00149 <=> Dolichyl phosphate + G00140 (R07129, EC 2.4.1.-). Catalysed by GPI mannosyltransferase 4: PIG-Z (124533874).
- (GlcN)1 (Ino(acyl)-P)1 (Man)4 (EtN)1 (P)1 + Phosphatidylethanolamine => (GlcN)1 (Ino(acyl)-P)1 (Man)4 (EtN)2 (P)2. Phosphatidylethanolamine + G00140 <=> 1,2-Diacyl-sn-glycerol + G00141 (R05923, EC 2.7.-.-). Catalysed by GPI ethanolamine phosphate transferase 2/3 subunit F: PIG-F; GPI ethanolamine phosphate transferase 3 subunit O: PIG-O.
- (GlcN)1 (Ino(acyl)-P)1 (Man)4 (EtN)2 (P)2 + Phosphatidylethanolamine => (GlcN)1 (Ino(acyl)-P)1 (Man)4 (EtN)3 (P)3. Phosphatidylethanolamine + G00141 <=> 1,2-Diacyl-sn-glycerol + G00151 (R05924, EC 2.7.-.-). Catalysed by GPI ethanolamine phosphate transferase 2/3 subunit F: PIG-F; ethanolamine phosphate transferase 2 subunit G: PIG-G.
- C22972 => Hexadecanoic acid + C22966. C22972 + H2O <=> C22966 + Hexadecanoic acid (R12687, EC 3.-.-.-). Catalysed by GPI inositol-deacylase: PGAP1.

[Other genes on the map]
- GAA1 (124540076): glycosylphosphatidylinositol anchor attachment 1 protein [K05289]
- PIG-K (124537599): putative GPI-anchor transamidase [K05290]
- PIG-S (124532714): GPI transamidase component PIG-S isoform X1 [K05291]
- PIG-T (124534742): GPI transamidase component PIG-T [K05292]
- PIG-U (124529692): phosphatidylinositol glycan anchor biosynthesis class U protein [K05293]

[Modules complete in this genome]
- GPI-anchor remodeling (M00983)
